Organism: Sphingomonas suaedae. Proteins placed by automatic annotation (unreviewed entries).

Sub-pathway: L-glutamate from L-proline
Step 2 of 2: L-glutamate gamma-semialdehyde dehydrogenase (EC 1.2.1.88); proline dehydrogenase (EC 1.5.5.2). Genes: putA (FPZ54_06035, A0A518RDZ1)
  L-glutamate 5-semialdehyde + NAD(+) + H2O = L-glutamate + NADH + 2 H(+) [RHEA:30235]
  L-proline + a quinone = (S)-1-pyrroline-5-carboxylate + a quinol + H(+) [RHEA:23784]

Pathway: L-proline degradation into L-glutamate (amino-acid degradation) in Sphingomonas suaedae.
